A KEGG organism pathway
Organism: Pseudomonas alloputida (Prokaryotes > Bacteria > other Gammaproteobacteria > Pseudomonas)
The steps and any description are KEGG's general ones. This genome's genes are matched to them by orthology.

## Reaction sequence 1
1. L-Glutamate => gamma-L-Glutamyl-L-cysteine. ATP + L-Glutamate + L-Cysteine <=> ADP + Orthophosphate + gamma-L-Glutamyl-L-cysteine (R00894, EC 6.3.2.2). Catalysed by glutamate---cysteine ligase: gshA (LU682_001075); glutamate---cysteine ligase / carboxylate-amine ligase: LU682_014235.
2. gamma-L-Glutamyl-L-cysteine => Glutathione. ATP + gamma-L-Glutamyl-L-cysteine + Glycine <=> ADP + Orthophosphate + Glutathione (R00497, EC 6.3.2.3). Catalysed by glutathione synthase: gshB (LU682_027190).

## Further reactions
- 5-Oxoproline => L-Glutamate. ATP + 5-Oxoproline + 2 H2O <=> ADP + Orthophosphate + L-Glutamate (R00251, EC 3.5.2.9). Catalysed by 5-oxoprolinase (ATP-hydrolysing) subunit A: LU682_007125, LU682_016045; 5-oxoprolinase (ATP-hydrolysing) subunit B: pxpB (LU682_007130).
- NADPH + Glutathione disulfide => NADP+ + Glutathione. 2 Glutathione + NADP+ <=> Glutathione disulfide + NADPH + H+ (R00115, EC 1.8.1.7). Catalysed by glutathione reductase (NADPH): gorA (LU682_011075).
- Glutathione => Glutathione disulfide. Hydrogen peroxide + 2 Glutathione <=> Glutathione disulfide + 2 H2O (R00274, EC 1.11.1.9). Catalysed by glutathione peroxidase: LU682_022740, LU682_004205.
- Glutathione => Cys-Gly + L-Glutamate. Glutathione + H2O <=> Cys-Gly + L-Glutamate (R00494, EC 3.4.19.13). Catalysed by gamma-glutamyltranspeptidase / glutathione hydrolase: ggt (LU682_025390), ggt (LU682_012340).
- Cys-Gly => Glycine + L-Cysteine. Cys-Gly + H2O <=> L-Cysteine + Glycine (R00899, EC 3.4.11.1, 3.4.11.2). Catalysed by leucyl aminopeptidase: LU682_005215; aminopeptidase N: pepN (LU682_020925).
- Glutathione + L-Amino acid => (5-L-Glutamyl)-L-amino acid + Cys-Gly. Glutathione + L-Amino acid <=> Cys-Gly + (5-L-Glutamyl)-L-amino acid (R01262, EC 2.3.2.2). Catalysed by gamma-glutamyltranspeptidase / glutathione hydrolase: ggt.
- RX + Glutathione => R-S-Glutathione. RX + Glutathione <=> Halide + R-S-Glutathione (R03522, EC 2.5.1.18). Catalysed by glutathione S-transferase: LU682_024650, LU682_000760, LU682_006120, LU682_017950, LU682_021365, LU682_021765.
- R-S-Glutathione => R-S-Cysteinylglycine + L-Glutamate. R-S-Glutathione + H2O <=> R-S-Cysteinylglycine + L-Glutamate (R03916, EC 2.3.2.2). Catalysed by gamma-glutamyltranspeptidase / glutathione hydrolase: ggt.
- R-S-Cysteinylglycine => S-Substituted L-cysteine + Glycine. R-S-Cysteinylglycine + H2O <=> S-Substituted L-cysteine + Glycine (R04951, EC 3.4.11.1, 3.4.11.2). Catalysed by leucyl aminopeptidase: LU682_005215; aminopeptidase N: pepN.
- Glutathione <=> Cys-Gly + 5-Oxoproline (R11861, EC 4.3.2.7). Catalysed by glutathione-specific gamma-glutamylcyclotransferase: LU682_028315.
- Glutathione => Glutathione disulfide. 2 Glutathione + ROOH <=> Glutathione disulfide + H2O + ROH (R12578, EC 1.11.1.27). Catalysed by glutaredoxin/glutathione-dependent peroxiredoxin: LU682_017125.
- NADP+ => NADPH. Isocitrate + NADP+ <=> 2-Oxoglutarate + CO2 + NADPH + H+ (R00267, EC 1.1.1.42). Catalysed by isocitrate dehydrogenase: LU682_009980, icd (LU682_009985).
- NADP+ => NADPH. 6-Phospho-D-gluconate + NADP+ <=> D-Ribulose 5-phosphate + CO2 + NADPH + H+ (R01528, EC 1.1.1.44). Catalysed by 6-phosphogluconate dehydrogenase: gnd (LU682_009845).
- NADP+ => NADPH. 6-Phospho-D-gluconate + NADP+ <=> 6-Phospho-2-dehydro-D-gluconate + NADPH + H+ (R02034, EC 1.1.1.43). Catalysed by phosphogluconate 2-dehydrogenase: LU682_013135.
- NADP+ => NADPH. beta-D-Glucose 6-phosphate + NADP+ <=> D-Glucono-1,5-lactone 6-phosphate + NADPH + H+ (R02736, EC 1.1.1.363, 1.1.1.49). Catalysed by glucose-6-phosphate 1-dehydrogenase: zwf (LU682_029340), zwf (LU682_005420), zwf (LU682_009850).
- L-Ornithine => Putrescine. L-Ornithine <=> Putrescine + CO2 (R00670, EC 4.1.1.17). Catalysed by ornithine decarboxylase: LU682_004640.

This pathway is Glutathione metabolism - Pseudomonas alloputida.
KEGG pathway pald00480
Class: Metabolism > Metabolism of other amino acids

## Modules complete in this genome
- Glutathione biosynthesis, glutamate => glutathione (M00118)
